Organism: Homo sapiens

Predicted complexes listed under this subunit:
- RTCA, [this subunit], PIWIL4, STAU2, AGO2, DICER1 [Compleat, NetworkBlast]
- CYB5A, CYB5R3, [this subunit], CYCS, PRKAG2, PRKAB1 [Compleat, NetworkBlast]
- PPP1R11, PPP1R15A, [this subunit], PPP1CC, PPP1R2, PPP1CA, PPP1CB, DLGAP5, PPP1R10 [Compleat, NetworkBlast]

Subunit: RPL35A